UMP biosynthesis via salvage pathway in Companilactobacillus alimentarius DSM 20249

Class: Pyrimidine metabolism. Proteins placed by automatic annotation (unreviewed entries).

Sub-pathway: UMP from uracil
Step 1 of 1: uracil phosphoribosyltransferase (EC 2.4.2.9). Genes: upp (LA20249_01440, A0A2K9HEG0)
  UMP + diphosphate = 5-phospho-alpha-D-ribose 1-diphosphate + uracil [RHEA:13017]
